Organism: Formosimonas limnophila. Proteins placed by automatic annotation (unreviewed entries).

Sub-pathway: CDP-diacylglycerol from sn-glycerol 3-phosphate
Step 3 of 3: phosphatidate cytidylyltransferase (EC 2.7.7.41). Genes: GCM10009007_00620 (A0A8J3FY85)
  a 1,2-diacyl-sn-glycero-3-phosphate + CTP + H(+) = a CDP-1,2-diacyl-sn-glycerol + diphosphate [RHEA:16229]

Pathway: CDP-diacylglycerol biosynthesis (phospholipid metabolism) in Formosimonas limnophila.
